# Multi-process regulation > phosphatidylinositol and inositol phosphate system > biosynthesis

Organism: Dioscorea dumetorum
Source: MapMan bin assignment (PLAZA 5.0)

Multi-process regulation > phosphatidylinositol and inositol phosphate system > biosynthesis > phosphatidylinositol synthase (PIS) (2):
DDU127G0003, DDU556G0017

Multi-process regulation > phosphatidylinositol and inositol phosphate system > biosynthesis > lyso-phosphatidylinositol acyltransferase (LPIAT) (2):
- DDU043G0032
- DDU524G0262

Multi-process regulation > phosphatidylinositol and inositol phosphate system > biosynthesis > phosphatidylinositol kinase activities (35):
- DDU506G0184
- DDU879G0223
- DDU550G0646
- DDU623G0006
- DDU879G0348
- DDU032G0026
- DDU272G0130
- DDU256G0052
- DDU556G0554
- DDU550G0536
- DDU314G0488
- DDU550G0644
- DDU467G0012
- DDU689G0006
- DDU699G0015
- DDU049G0073
- DDU550G0792
- DDU473G0065
- DDU556G0549
- DDU486G0079
- DDU009G0002
- DDU584G0008
- DDU482G0137
- DDU865G0008
- DDU775G0149
- DDU858G0002
- DDU539G0031
- DDU376G0002
- DDU115G0052
- DDU274G0413
- DDU879G0504
- DDU486G0033
- DDU272G0118
- DDU069G0010
- DDU256G0682

Multi-process regulation > phosphatidylinositol and inositol phosphate system > biosynthesis > inositol phosphate kinase activities (9):
- DDU512G0351
- DDU611G0007
- DDU002G0645
- DDU470G0001
- DDU801G0253
- DDU298G0011
- DDU509G0260
- DDU606G0030
- DDU407G0305

Identifier: 27.5.1
Parent bin: Multi-process regulation > phosphatidylinositol and inositol phosphate system
Child terms with annotated genes: Multi-process regulation > phosphatidylinositol and inositol phosphate system > biosynthesis > phosphatidylinositol synthase (PIS) (2); Multi-process regulation > phosphatidylinositol and inositol phosphate system > biosynthesis > lyso-phosphatidylinositol acyltransferase (LPIAT) (2); Multi-process regulation > phosphatidylinositol and inositol phosphate system > biosynthesis > phosphatidylinositol kinase activities (35); Multi-process regulation > phosphatidylinositol and inositol phosphate system > biosynthesis > inositol phosphate kinase activities (9)
